A KEGG organism pathway
Organism: Rhizobium oryzihabitans (Prokaryotes > Bacteria > Alphaproteobacteria > Rhizobium)
The steps and any description are KEGG's general ones. This genome's genes are matched to them by orthology.

[Reaction sequence 1]
1. Choline => Betaine aldehyde. Choline + Acceptor <=> Betaine aldehyde + Reduced acceptor (R01025, EC 1.1.99.1). Catalysed by choline dehydrogenase: betA (G3A56_06660), G3A56_25865.
2. Betaine aldehyde => Betaine. Betaine aldehyde + NAD+ + H2O <=> Betaine + NADH + 2 H+ (R02565, EC 1.2.1.8). Catalysed by betaine-aldehyde dehydrogenase: betB (G3A56_06665). Alternatively: Betaine aldehyde + NADP+ + H2O <=> Betaine + NADPH + 2 H+ (R02566, EC 1.2.1.8). Catalysed by betaine-aldehyde dehydrogenase: betB.

[Reaction sequence 2 (genes listed for only part of it)]
1. Tetrahydrofolate <=> 5,10-Methylenetetrahydrofolate. 5,10-Methylenetetrahydrofolate + Glycine + H2O <=> Tetrahydrofolate + L-Serine (R00945, EC 2.1.2.1). Catalysed by glycine hydroxymethyltransferase: G3A56_04990, G3A56_25800.
2. 5,10-Methylenetetrahydrofolate <=> 5,10-Methenyltetrahydrofolate. 5,10-Methylenetetrahydrofolate + NADP+ <=> 5,10-Methenyltetrahydrofolate + NADPH (R01220, EC 1.5.1.5). Catalysed by methylenetetrahydrofolate dehydrogenase (NADP+) / methenyltetrahydrofolate cyclohydrolase: folD (G3A56_08140), folD (G3A56_25805).
3. 5,10-Methenyltetrahydrofolate <=> 10-Formyltetrahydrofolate. 5,10-Methenyltetrahydrofolate + H2O <=> 10-Formyltetrahydrofolate + H+ (R01655, EC 3.5.4.9). Catalysed by methylenetetrahydrofolate dehydrogenase (NADP+) / methenyltetrahydrofolate cyclohydrolase: folD.
4. 10-Formyltetrahydrofolate <=> Tetrahydrofolate. Reaction R00943. No gene is listed for this step.

[Further reactions]
* N,N-Dimethylglycine => Sarcosine. N,N-Dimethylglycine + Tetrahydrofolate + Electron-transferring flavoprotein <=> Sarcosine + 5,10-Methylenetetrahydrofolate + Reduced electron-transferring flavoprotein (R01565, EC 1.5.8.4). Catalysed by dimethylglycine dehydrogenase: G3A56_02985.
* S-Adenosyl-L-homocysteine => L-Homocysteine. S-Adenosyl-L-homocysteine + H2O <=> Adenosine + L-Homocysteine (R00192, EC 3.13.2.1). Catalysed by adenosylhomocysteinase: G3A56_11475.
* 5-Methyltetrahydrofolate <=> Tetrahydrofolate. 5-Methyltetrahydrofolate + L-Homocysteine <=> Tetrahydrofolate + L-Methionine (R00946, EC 2.1.1.13). Catalysed by 5-methyltetrahydrofolate--homocysteine methyltransferase: metH (G3A56_15185).
* Tetrahydrofolate <=> 5,10-Methylenetetrahydrofolate. [Protein]-S8-aminomethyldihydrolipoyllysine + Tetrahydrofolate <=> Dihydrolipoylprotein + 5,10-Methylenetetrahydrofolate + Ammonia (R04125, EC 2.1.2.10). Catalysed by glycine cleavage system T protein (aminomethyltransferase): gcvT (G3A56_03775).
* Dihydrofolate <=> Tetrahydrofolate. Tetrahydrofolate + NAD+ <=> Dihydrofolate + NADH + H+ (R00936, EC 1.5.1.3). Catalysed by dihydrofolate reductase: G3A56_15675.
* Dihydrofolate <=> Tetrahydrofolate. Tetrahydrofolate + NADP+ <=> Dihydrofolate + NADPH + H+ (R00939, EC 1.5.1.3). Catalysed by dihydrofolate reductase: G3A56_15675.
* 5,10-Methylenetetrahydrofolate => 5-Methyltetrahydrofolate. 5-Methyltetrahydrofolate + NAD+ <=> 5,10-Methylenetetrahydrofolate + NADH + H+ (R07168, EC 1.5.1.54). Catalysed by methylenetetrahydrofolate reductase (NADH): G3A56_01275, metF (G3A56_15330).
* 5,10-Methenyltetrahydrofolate => Folinic acid. Folinic acid <=> 5,10-Methenyltetrahydrofolate + H2O (R02300, EC 2.1.2.10). Catalysed by glycine cleavage system T protein (aminomethyltransferase): gcvT.
* Folinic acid => 5,10-Methenyltetrahydrofolate. ATP + Folinic acid + H+ <=> ADP + Orthophosphate + 5,10-Methenyltetrahydrofolate (R02301, EC 6.3.3.2). Catalysed by 5-formyltetrahydrofolate cyclo-ligase: G3A56_20610.
* 5,10-Methenyltetrahydrofolate => Tetrahydrofolate. 5'-Phosphoribosylglycinamide + 5,10-Methenyltetrahydrofolate + H2O <=> 5'-Phosphoribosyl-N-formylglycinamide + Tetrahydrofolate (R04326, EC 2.1.2.2). Catalysed by phosphoribosylglycinamide formyltransferase 1: G3A56_05135.
* 10-Formyltetrahydrofolate => Tetrahydrofolate. 10-Formyltetrahydrofolate + H2O <=> Formate + Tetrahydrofolate (R00944, EC 3.5.1.10). Catalysed by formyltetrahydrofolate deformylase: purU (G3A56_13650), purU (G3A56_25810).
* 10-Formyltetrahydrofolate <=> Tetrahydrofolate. 10-Formyltetrahydrofolate + 5'-Phosphoribosylglycinamide <=> Tetrahydrofolate + 5'-Phosphoribosyl-N-formylglycinamide (R04325, EC 2.1.2.2). Catalysed by phosphoribosylglycinamide formyltransferase 1: G3A56_05135.
* 10-Formyltetrahydrofolate <=> Tetrahydrofolate. 10-Formyltetrahydrofolate + 1-(5'-Phosphoribosyl)-5-amino-4-imidazolecarboxamide <=> Tetrahydrofolate + 1-(5'-Phosphoribosyl)-5-formamido-4-imidazolecarboxamide (R04560, EC 2.1.2.3). Catalysed by phosphoribosylaminoimidazolecarboxamide formyltransferase / IMP cyclohydrolase: purH (G3A56_11680).
* Folate => Tetrahydrofolate. Tetrahydrofolate + 2 NAD+ <=> Folate + 2 NADH + 2 H+ (R00937, EC 1.5.1.3). Catalysed by dihydrofolate reductase: G3A56_15675.
* Folate => Tetrahydrofolate. Tetrahydrofolate + 2 NADP+ <=> Folate + 2 NADPH + 2 H+ (R00940, EC 1.5.1.3). Catalysed by dihydrofolate reductase: G3A56_15675.
* Folate <=> Dihydrofolate. Dihydrofolate + NAD+ <=> Folate + NADH + H+ (R02235, EC 1.5.1.3). Catalysed by dihydrofolate reductase: G3A56_15675.
* Folate <=> Dihydrofolate. Dihydrofolate + NADP+ <=> Folate + NADPH + H+ (R02236, EC 1.5.1.3). Catalysed by dihydrofolate reductase: G3A56_15675.

[Other genes on the map]
* gcvP (G3A56_03785): aminomethyl-transferring glycine dehydrogenase [K00281; EC 1.4.4.2]
* lpdA (G3A56_03920): dihydrolipoyl dehydrogenase [K00382; EC 1.8.1.4]
* G3A56_12615: dihydrolipoyl dehydrogenase [K00382; EC 1.8.1.4]
* gcvH (G3A56_03780): glycine cleavage system protein GcvH [K02437]

The pathway described above: One carbon pool by folate - Rhizobium oryzihabitans
KEGG pathway roy00670
Class: Metabolism > Metabolism of cofactors and vitamins

[Modules complete in this genome]
* Betaine biosynthesis, choline => betaine (M00555)
* Glycine cleavage system (M00621)
